# Photosynthesis > photophosphorylation > chlororespiration > NADH dehydrogenase-like (NDH) complex > subcomplex B > component PnsB4/NDF6

Organism: Populus trichocarpa
Source: MapMan bin assignment (PLAZA 5.0)

Genes assigned to this bin (1):
- LOC7484743 (photosynthetic NDH subunit of subcomplex B 4, chloroplastic)

Identifier: 1.1.8.1.3.4
Parent bin: Photosynthesis > photophosphorylation > chlororespiration > NADH dehydrogenase-like (NDH) complex > subcomplex B
